L-lysine biosynthesis via DAP pathway in Halomonas shengliensis

Class: Amino-acid biosynthesis. Proteins placed by automatic annotation (unreviewed entries).

Sub-pathway: (S)-tetrahydrodipicolinate from L-aspartate
Step 1 of 4: aspartate kinase (EC 2.7.2.4). Genes: SAMN04487957_10257 (A0A1H0EI52), SAMN04487957_106142 (A0A1H0JJL2)
  L-aspartate + ATP = 4-phospho-L-aspartate + ADP [RHEA:23776]
Step 2 of 4: aspartate-semialdehyde dehydrogenase (EC 1.2.1.11). Genes: asd (SAMN04487957_105243, A0A1H0ISG6)
  L-aspartate 4-semialdehyde + phosphate + NADP(+) = 4-phospho-L-aspartate + NADPH + H(+) [RHEA:24284]
Step 3 of 4: 4-hydroxy-tetrahydrodipicolinate synthase (EC 4.3.3.7). Genes: dapA (SAMN04487957_11220, A0A1H0MFI0)
  L-aspartate 4-semialdehyde + pyruvate = (2S,4S)-4-hydroxy-2,3,4,5-tetrahydrodipicolinate + H2O + H(+) [RHEA:34171]
Step 4 of 4: 4-hydroxy-tetrahydrodipicolinate reductase (EC 1.17.1.8). Genes: dapB (SAMN04487957_106165, A0A1H0JLX9)
  (S)-2,3,4,5-tetrahydrodipicolinate + NADP(+) + H2O = (2S,4S)-4-hydroxy-2,3,4,5-tetrahydrodipicolinate + NADPH + H(+) [RHEA:35331]
  (S)-2,3,4,5-tetrahydrodipicolinate + NAD(+) + H2O = (2S,4S)-4-hydroxy-2,3,4,5-tetrahydrodipicolinate + NADH + H(+) [RHEA:35323]

Sub-pathway: LL-2,6-diaminopimelate from (S)-tetrahydrodipicolinate (succinylase route)
Step 1 of 3: 2,3,4,5-tetrahydropyridine-2,6-dicarboxylate N-succinyltransferase (EC 2.3.1.117). Genes: dapD (SAMN04487957_102128, A0A1H0ENM1)
  (S)-2,3,4,5-tetrahydrodipicolinate + succinyl-CoA + H2O = (S)-2-succinylamino-6-oxoheptanedioate + CoA [RHEA:17325]
Step 3 of 3: succinyl-diaminopimelate desuccinylase (EC 3.5.1.18). Genes: dapE (SAMN04487957_102129, A0A1H0ENK7)
  N-succinyl-(2S,6S)-2,6-diaminopimelate + H2O = (2S,6S)-2,6-diaminopimelate + succinate [RHEA:22608]

Sub-pathway: DL-2,6-diaminopimelate from LL-2,6-diaminopimelate
Step 1 of 1: diaminopimelate epimerase (EC 5.1.1.7). Genes: dapF (SAMN04487957_106127, A0A1H0JJ18)
  (2S,6S)-2,6-diaminopimelate = meso-2,6-diaminopimelate [RHEA:15393]

Sub-pathway: L-lysine from DL-2,6-diaminopimelate
Step 1 of 1: diaminopimelate decarboxylase (EC 4.1.1.20). Genes: lysA (SAMN04487957_106128, A0A1H0JJD1)
  meso-2,6-diaminopimelate + H(+) = L-lysine + CO2 [RHEA:15101]
